Pyridoxal 5'-phosphate salvage in Hymenobacter arizonensis

Class: Cofactor metabolism. Proteins placed by automatic annotation (unreviewed entries).

Sub-pathway: pyridoxal 5'-phosphate from pyridoxine 5'-phosphate
Step 1 of 1: pyridoxal 5'-phosphate synthase (EC 1.4.3.5). Genes: pdxH (SAMN04515668_0696, A0A1I5U0B9)
  pyridoxine 5'-phosphate + O2 = pyridoxal 5'-phosphate + H2O2 [RHEA:15149]
  pyridoxamine 5'-phosphate + O2 + H2O = pyridoxal 5'-phosphate + H2O2 + NH4(+) [RHEA:15817]
